# Glyoxylate and dicarboxylate metabolism - Magnetococcus marinus
KEGG pathway mgm00630
Organism: Magnetococcus marinus (Prokaryotes > Bacteria > other Pseudomonadota > Magnetococcus)
Derived from the reference map by orthology, which does not show that the pathway is active here.
Class: Metabolism > Carbohydrate metabolism

## Propanoyl-CoA metabolism, propanoyl-CoA => succinyl-CoA (module M00741, complete in this genome)
1) Propanoyl-CoA => (S)-Methylmalonyl-CoA. ATP + Propanoyl-CoA + HCO3- <=> ADP + Orthophosphate + (S)-Methylmalonyl-CoA (R01859, EC 6.4.1.3). Catalysed by propionyl-CoA carboxylase alpha subunit: Mmc1_0385; propionyl-CoA carboxylase beta subunit: Mmc1_0386.
2) (S)-Methylmalonyl-CoA => (R)-Methylmalonyl-CoA. (R)-Methylmalonyl-CoA <=> (S)-Methylmalonyl-CoA (R02765, EC 5.1.99.1). Catalysed by methylmalonyl-CoA/ethylmalonyl-CoA epimerase: Mmc1_0384.
3) (R)-Methylmalonyl-CoA <=> Succinyl-CoA (R00833, EC 5.4.99.2). Catalysed by methylmalonyl-CoA mutase: Mmc1_0388.

## Glyoxylate cycle (module M00012, partly present)
1) Acetyl-CoA + Oxaloacetate <=> Citrate. Citrate + CoA <=> Acetyl-CoA + H2O + Oxaloacetate (R00351, EC 2.3.3.1). Catalysed by citrate synthase: Mmc1_0897.
2) Citrate <=> cis-Aconitate. Citrate <=> cis-Aconitate + H2O (R01325, EC 4.2.1.3). Catalysed by aconitate hydratase 2 / 2-methylisocitrate dehydratase: Mmc1_1566.
3) cis-Aconitate <=> Isocitrate. Isocitrate <=> cis-Aconitate + H2O (R01900, EC 4.2.1.3). Catalysed by aconitate hydratase 2 / 2-methylisocitrate dehydratase: Mmc1_1566.
4) Isocitrate => Glyoxylate. Reaction R00479. No gene is listed for this step.
5) Acetyl-CoA + Glyoxylate => (S)-Malate. Reaction R00472 or R00473 then R10612. No gene is listed for this step.
6) (S)-Malate <=> Oxaloacetate. (S)-Malate + NAD+ <=> Oxaloacetate + NADH + H+ (R00342, EC 1.1.1.37). Catalysed by malate dehydrogenase: Mmc1_0813.

## Further reactions
- Acetyl-CoA => Acetoacetyl-CoA. 2 Acetyl-CoA <=> CoA + Acetoacetyl-CoA (R00238, EC 2.3.1.9). Catalysed by acetyl-CoA C-acetyltransferase: Mmc1_1165, Mmc1_3557.
- Acetoacetyl-CoA => (R)-3-Hydroxybutanoyl-CoA. (R)-3-Hydroxybutanoyl-CoA + NADP+ <=> Acetoacetyl-CoA + NADPH + H+ (R01977, EC 1.1.1.36). Catalysed by acetoacetyl-CoA reductase: Mmc1_1166.
- (2S)-Ethylmalonyl-CoA <=> (2R)-Ethylmalonyl-CoA (R09979, EC 5.1.99.1). Catalysed by methylmalonyl-CoA/ethylmalonyl-CoA epimerase: Mmc1_0384.
- 2-Phosphoglycolate => Glycolate. 2-Phosphoglycolate + H2O <=> Glycolate + Orthophosphate (R01334, EC 3.1.3.18). Catalysed by phosphoglycolate phosphatase: Mmc1_1778, Mmc1_3193.
- Glycolate + Oxygen <=> Glyoxylate + Hydrogen peroxide (R00475, EC 1.1.3.15). Catalysed by glycolate dehydrogenase iron-sulfur subunit: Mmc1_0481.
- Glycine => L-Serine. 5,10-Methylenetetrahydrofolate + Glycine + H2O <=> Tetrahydrofolate + L-Serine (R00945, EC 2.1.2.1). Catalysed by glycine hydroxymethyltransferase: Mmc1_0169.
- Glycine => Ammonia. Glycine + Tetrahydrofolate + NAD+ <=> 5,10-Methylenetetrahydrofolate + Ammonia + CO2 + NADH + H+ (R01221, EC 1.4.1.27). Catalysed by glycine cleavage system P protein (glycine dehydrogenase) subunit 1: Mmc1_1560; glycine cleavage system P protein (glycine dehydrogenase) subunit 2: Mmc1_1561; dihydrolipoyl dehydrogenase: Mmc1_1453, Mmc1_2397, Mmc1_3245; glycine cleavage system T protein (aminomethyltransferase): Mmc1_1559; glycine cleavage system H protein: Mmc1_3608.
- Oxalate => Oxalyl-CoA. ATP + Oxalate + CoA <=> AMP + Diphosphate + Oxalyl-CoA (R01558, EC 6.2.1.8). Catalysed by oxalate---CoA ligase: Mmc1_1161.
- Glycolate => Glyoxylate. Glycolate + Acceptor <=> Glyoxylate + Reduced acceptor (R00476, EC 1.1.99.14). Catalysed by glycolate dehydrogenase iron-sulfur subunit: Mmc1_0481.
- L-Glutamate => L-Glutamine. ATP + L-Glutamate + Ammonia <=> ADP + Orthophosphate + L-Glutamine (R00253, EC 6.3.1.2). Catalysed by glutamine synthetase: Mmc1_0988.
- Acetate => Acetyl-CoA. ATP + Acetate + CoA <=> AMP + Diphosphate + Acetyl-CoA (R00235, EC 6.2.1.1). Catalysed by acetyl-CoA synthetase: Mmc1_0598.

## Modules complete in this genome
- Propanoyl-CoA metabolism, propanoyl-CoA => succinyl-CoA (M00741)
- Glycine cleavage system (M00621)
